# Mismatch repair - Delphinus delphis (saddleback dolphin)
KEGG pathway ddp03430
Organism: Delphinus delphis (saddleback dolphin) (Eukaryotes > Animals > Mammals > Artiodactyla)
Genes are placed on KEGG's reference pathway by orthology. The organism may not use every step.
Class: Genetic Information Processing > Replication and repair

[Genes]
POLD1 (132416367): (RefSeq) DNA polymerase delta catalytic subunit [K02327; EC 2.7.7.7]
POLD2 (132430589): DNA polymerase delta subunit 2 [K02328]
SSBP1 (132431255): single-strand DNA-binding protein [K03111]
POLD3 (132429061): DNA polymerase delta subunit 3 [K03504]
POLD4 (132429292): DNA polymerase delta subunit 4 [K03505]
PCNA (132437776): proliferating cell nuclear antigen [K04802]
RPA1 (132415331): replication factor A1 [K07466]
MLH1 (132432146): DNA mismatch repair protein MLH1 [K08734]
MSH2 (132434922): DNA mismatch repair protein MSH2 [K08735]
MSH3 (132423458): DNA mismatch repair protein MSH3 [K08736]
MSH6 (132434918): DNA mismatch repair protein MSH6 [K08737]
MLH3 (132420109): DNA mismatch repair protein MLH3 [K08739]
RPA3 (132431021): replication factor A3 [K10740]
RPA4 (132419000): replication factor A4 [K10741]
LIG1 (132417239): (RefSeq) DNA ligase 1 isoform X1 [K10747; EC 6.5.1.1, 6.5.1.6, 6.5.1.7]
RFC1 (132426024): replication factor C subunit 1 [K10754]
RFC4 (132424845): (RefSeq) replication factor C subunit 4 [K10755]
RFC2 (132438225): (RefSeq) replication factor C subunit 2 [K10755]
RFC3 (132413595): (RefSeq) replication factor C subunit 3 [K10756]
RFC5 (132435894): (RefSeq) replication factor C subunit 5 isoform X1 [K10756]
PMS2 (132438351): DNA mismatch repair protein PMS2 [K10858]
